Polypeptide chain elongation in Actinobaculum massiliense ACS-171-V-Col2

Class: Protein biosynthesis. Proteins placed by automatic annotation (unreviewed entries).

Other members. Genes: efp (HMPREF9233_01602, K9EZI4)
